Pathway: Degradation of flavonoids - Pseudomonas wenzhouensis
KEGG pathway pwz00946
Organism: Pseudomonas wenzhouensis (Prokaryotes > Bacteria > other Gammaproteobacteria > Pseudomonas)
Derived from the reference map by orthology, which does not show that the pathway is active here.
Class: Metabolism > Biosynthesis of other secondary metabolites

Flavonoids are polyphenolic compounds with the C6-C3-C6 skeleton structure. Natural flavonoids, including their O-glycoside and C-glycoside forms, are synthesized as plant secondary metabolites and thus ubiquitously found in foods of plant origin. Because of the potential health benefits of dietary flavonoids, there has been much interest in characterizing the involvement of gut microbiome and identifying key metabolites and their interactions. For example, equol metabolized from soy products is known to have estrogenic activity.

Reactions:
- Daidzin => Daidzein. Daidzin + H2O <=> Daidzein + beta-D-Glucose (R13051, EC 3.2.1.21). Catalysed by beta-glucosidase: bglX (J7655_06560).
- Genistin => Genistein. Genistin + H2O <=> Genistein + beta-D-Glucose (R13052, EC 3.2.1.21). Catalysed by beta-glucosidase: bglX.
- Isoquercitrin => Quercetin. Isoquercitrin + H2O <=> Quercetin + beta-D-Glucose (R13065, EC 3.2.1.21). Catalysed by beta-glucosidase: bglX.
- Naringenin 7-O-beta-D-glucoside => Naringenin. Naringenin 7-O-beta-D-glucoside + H2O <=> Naringenin + beta-D-Glucose (R13081, EC 3.2.1.21). Catalysed by beta-glucosidase: bglX.
